# phenindione pharmacodynamics pathway

Organism: Canis lupus familiaris
Source: Rat Genome Database Pathway Ontology annotations
Evidence codes: ISO sequence orthology

The pathway of phenindione-target interaction and of the biochemical or physiological responses to drug. Phenindione is used as anticoagulant that antagonizes the vitamin K dependent clotting pathway. Genetic variations can cause differences in the response of the organism to the drug.

Genes annotated directly: ISO from SMPDB (20):
- COL1A1 (collagen type I alpha 1 chain)
- F10 (coagulation factor X)
- F11 (coagulation factor XI)
- F12 (coagulation factor XII)
- F13A1 (coagulation factor XIII A chain)
- F13B (coagulation factor XIII B chain)
- F2 (coagulation factor II, thrombin)
- F3 (coagulation factor III, tissue factor)
- F5 (coagulation factor V)
- F7 (coagulation factor VII)
- F8 (coagulation factor VIII)
- F9 (coagulation factor IX)
- FGA (fibrinogen alpha chain)
- FGB (fibrinogen beta chain)
- FGG (fibrinogen gamma chain)
- GGCX (gamma-glutamyl carboxylase)
- KLKB1 (kallikrein B1)
- PLAT (plasminogen activator, tissue type)
- PLG (plasminogen)
- VKORC1 (vitamin K epoxide reductase complex subunit 1)

Identifier: PW:0002494
Parent terms: is a phenindione drug pathway
